A KEGG organism pathway
Organism: Paenibacillus sabinae (Prokaryotes > Bacteria > Bacilli > Paenibacillus)
Genes are placed on KEGG's reference pathway by orthology. The organism may not use every step.

[Reaction sequence 1]
Step 1: D-Fructose 6-phosphate => D-Glucosamine 6-phosphate. L-Glutamine + D-Fructose 6-phosphate <=> L-Glutamate + D-Glucosamine 6-phosphate (R00768, EC 2.6.1.16). Catalysed by glutamine---fructose-6-phosphate transaminase (isomerizing): PSAB_21390.
Step 2: D-Glucosamine 6-phosphate <=> alpha-D-Glucosamine 1-phosphate. alpha-D-Glucosamine 1-phosphate <=> D-Glucosamine 6-phosphate (R02060, EC 5.4.2.10). Catalysed by phosphoglucosamine mutase: PSAB_21400.
Step 3: alpha-D-Glucosamine 1-phosphate => N-Acetyl-alpha-D-glucosamine 1-phosphate. Acetyl-CoA + alpha-D-Glucosamine 1-phosphate <=> CoA + N-Acetyl-alpha-D-glucosamine 1-phosphate (R05332, EC 2.3.1.157). Catalysed by bifunctional UDP-N-acetylglucosamine pyrophosphorylase / glucosamine-1-phosphate N-acetyltransferase: PSAB_00170.
Step 4: N-Acetyl-alpha-D-glucosamine 1-phosphate => UDP-N-acetyl-alpha-D-glucosamine. UTP + N-Acetyl-alpha-D-glucosamine 1-phosphate <=> Diphosphate + UDP-N-acetyl-alpha-D-glucosamine (R00416, EC 2.7.7.23). Catalysed by bifunctional UDP-N-acetylglucosamine pyrophosphorylase / glucosamine-1-phosphate N-acetyltransferase: PSAB_00170.
Step 5: UDP-N-acetyl-alpha-D-glucosamine => UDP-N-acetyl-3-(1-carboxyvinyl)-D-glucosamine. Phosphoenolpyruvate + UDP-N-acetyl-alpha-D-glucosamine <=> UDP-N-acetyl-3-(1-carboxyvinyl)-D-glucosamine + Orthophosphate (R00660, EC 2.5.1.7). Catalysed by UDP-N-acetylglucosamine 1-carboxyvinyltransferase: PSAB_00540, PSAB_17385, PSAB_22470.
Step 6: UDP-N-acetyl-3-(1-carboxyvinyl)-D-glucosamine => UDP-N-acetylmuramate. UDP-N-acetylmuramate + NAD+ <=> UDP-N-acetyl-3-(1-carboxyvinyl)-D-glucosamine + NADH + H+ (R03191, EC 1.3.1.98). Catalysed by UDP-N-acetylmuramate dehydrogenase: PSAB_13430. Alternatively: UDP-N-acetylmuramate + NADP+ <=> UDP-N-acetyl-3-(1-carboxyvinyl)-D-glucosamine + NADPH + H+ (R03192, EC 1.3.1.98). Catalysed by UDP-N-acetylmuramate dehydrogenase: PSAB_13430.

[Reaction sequence 2]
Step 1: alpha-D-Glucose => alpha-D-Glucose 6-phosphate. ATP + alpha-D-Glucose <=> ADP + alpha-D-Glucose 6-phosphate (R01786, EC 2.7.1.2). Catalysed by glucokinase: PSAB_00730.
Step 2: alpha-D-Glucose 6-phosphate <=> D-Glucose 1-phosphate. D-Glucose 1-phosphate <=> alpha-D-Glucose 6-phosphate (R00959, EC 5.4.2.2). Catalysed by phosphoglucomutase: PSAB_22425.
Step 3: D-Glucose 1-phosphate <=> UDP-glucose. UTP + D-Glucose 1-phosphate <=> Diphosphate + UDP-glucose (R00289, EC 2.7.7.9). Catalysed by UTP--glucose-1-phosphate uridylyltransferase: PSAB_04730, PSAB_21955.

[Reaction sequence 3]
Step 1: alpha-D-Galactose => alpha-D-Galactose 1-phosphate. ATP + alpha-D-Galactose <=> ADP + alpha-D-Galactose 1-phosphate (R01092, EC 2.7.1.6). Catalysed by galactokinase: PSAB_17060.
Step 2: alpha-D-Galactose 1-phosphate <=> UDP-alpha-D-galactose. UDP-glucose + alpha-D-Galactose 1-phosphate <=> D-Glucose 1-phosphate + UDP-alpha-D-galactose (R00955, EC 2.7.7.12). Catalysed by UDPglucose--hexose-1-phosphate uridylyltransferase: PSAB_07950.

[Reaction sequence 4]
Step 1: UDP-glucose => UDP-glucuronate. UDP-glucose + H2O + 2 NAD+ <=> UDP-glucuronate + 2 NADH + 2 H+ (R00286, EC 1.1.1.22). Catalysed by UDPglucose 6-dehydrogenase: PSAB_04780, PSAB_18470.
Step 2: UDP-glucuronate <=> UDP-D-galacturonate (R01385, EC 5.1.3.6). Catalysed by UDP-glucuronate 4-epimerase: PSAB_18465.

[Reaction sequence 5 (genes listed for only part of it)]
Step 1: D-Fructose 6-phosphate <=> D-Mannose 6-phosphate. D-Mannose 6-phosphate <=> D-Fructose 6-phosphate (R00772, EC 5.3.1.8). Catalysed by mannose-6-phosphate isomerase: PSAB_06530.
Step 2: D-Mannose 6-phosphate <=> D-Mannose 1-phosphate. Reaction R01818. No gene is listed for this step.
Step 3: D-Mannose 1-phosphate <=> GDP-mannose. GTP + D-Mannose 1-phosphate <=> Diphosphate + GDP-mannose (R00885, EC 2.7.7.13). Catalysed by mannose-1-phosphate guanylyltransferase: PSAB_04785, PSAB_18850.

[Further reactions]
- 1,6-Anhydro-N-acetyl-beta-muramate => N-Acetylmuramic acid 6-phosphate. ATP + 1,6-Anhydro-N-acetyl-beta-muramate + H2O <=> ADP + N-Acetylmuramic acid 6-phosphate (R12755, EC 2.7.1.170). Catalysed by anhydro-N-acetylmuramic acid kinase: anmK (PSAB_07700).
- UDP-glucose <=> UDP-alpha-D-galactose (R00291, EC 5.1.3.2). Catalysed by UDP-glucose 4-epimerase: PSAB_04275, PSAB_07945, PSAB_18940.
- D-Glucosamine 6-phosphate => D-Fructose 6-phosphate. D-Glucosamine 6-phosphate + H2O <=> D-Fructose 6-phosphate + Ammonia (R00765, EC 3.5.99.6). Catalysed by glucosamine-6-phosphate deaminase: PSAB_18860.
- UDP-N-acetyl-alpha-D-glucosamine <=> UDP-N-acetyl-D-mannosamine (R00420, EC 5.1.3.14). Catalysed by UDP-N-acetylglucosamine 2-epimerase (non-hydrolysing): PSAB_22530, PSAB_18895.
- N-Acetyl-D-mannosamine 6-phosphate <=> N-Acetyl-D-glucosamine 6-phosphate. N-Acetyl-D-glucosamine 6-phosphate <=> N-Acetyl-D-mannosamine 6-phosphate (R02087, EC 5.1.3.9). Catalysed by N-acylglucosamine-6-phosphate 2-epimerase: PSAB_07050.
- N-Acetyl-D-glucosamine 6-phosphate => D-Glucosamine 6-phosphate. N-Acetyl-D-glucosamine 6-phosphate + H2O <=> D-Glucosamine 6-phosphate + Acetate (R02059, EC 3.5.1.25). Catalysed by N-acetylglucosamine-6-phosphate deacetylase: PSAB_18865.
- N-Acetyl-D-glucosamine => N-Acetyl-D-glucosamine 6-phosphate. Protein N(pi)-phospho-L-histidine + N-Acetyl-D-glucosamine <=> Protein histidine + N-Acetyl-D-glucosamine 6-phosphate (R05199, EC 2.7.1.193). Catalysed by sugar PTS system EIIA component: PSAB_01900, PSAB_18800.
- Chitobiose => N-Acetyl-D-glucosamine. Chitobiose + H2O <=> 2 N-Acetyl-D-glucosamine (R00022, EC 3.2.1.52). Catalysed by beta-N-acetylhexosaminidase: PSAB_07695; hexosaminidase: PSAB_00910.
- N-Acetylmuramic acid 6-phosphate <=> N-Acetyl-D-glucosamine 6-phosphate. (R)-Lactate + N-Acetyl-D-glucosamine 6-phosphate <=> N-Acetylmuramic acid 6-phosphate + H2O (R08555, EC 4.2.1.126). Catalysed by N-acetylmuramic acid 6-phosphate etherase: PSAB_07650.
- N-Acetylmuramate => N-Acetylmuramic acid 6-phosphate. N-Acetylmuramate + Protein N(pi)-phospho-L-histidine <=> N-Acetylmuramic acid 6-phosphate + Protein histidine (R08559, EC 2.7.1.192). Catalysed by sugar PTS system EIIA component: PSAB_01900, PSAB_18800.
- alpha-D-Glucose 6-phosphate <=> beta-D-Fructose 6-phosphate (R02740, EC 5.3.1.9). Catalysed by glucose-6-phosphate isomerase: pgi (PSAB_06215).
- alpha-D-Glucose 6-phosphate <=> D-Fructose 6-phosphate (R13199, EC 5.3.1.9). Catalysed by glucose-6-phosphate isomerase: pgi.
- D-Glucose 1-phosphate <=> ADP-glucose. ATP + D-Glucose 1-phosphate <=> Diphosphate + ADP-glucose (R00948, EC 2.7.7.27). Catalysed by glucose-1-phosphate adenylyltransferase: PSAB_02670, PSAB_02675, PSAB_13860.
- D-Glucose 1-phosphate <=> CDP-glucose. CTP + D-Glucose 1-phosphate <=> Diphosphate + CDP-glucose (R00956, EC 2.7.7.33). Catalysed by glucose-1-phosphate cytidylyltransferase: PSAB_18950.
- D-Mannose => D-Mannose 6-phosphate. Protein N(pi)-phospho-L-histidine + D-Mannose <=> Protein histidine + D-Mannose 6-phosphate (R02630, EC 2.7.1.191). Catalysed by mannose PTS system EIIA component: PSAB_09255; mannose PTS system EIIAB component: PSAB_09260; mannose PTS system EIIC component: PSAB_02185, PSAB_09265; mannose PTS system EIID component: PSAB_02190, PSAB_09270.
- D-Fructose => D-Fructose 6-phosphate. ATP + D-Fructose <=> ADP + D-Fructose 6-phosphate (R00760, EC 2.7.1.4). Catalysed by fructokinase: PSAB_01895, PSAB_08110.
- D-Glucose => alpha-D-Glucose 6-phosphate. Protein N(pi)-phospho-L-histidine + D-Glucose <=> Protein histidine + alpha-D-Glucose 6-phosphate (R02738, EC 2.7.1.199). Catalysed by sugar PTS system EIIA component: PSAB_01900, PSAB_18800; glucose PTS system EIICBA or EIICB component: PSAB_07975, PSAB_10890.

[Other genes on the map]
- PSAB_18890: hypothetical protein [K15894; EC 4.2.1.115]
- PSAB_18945: CDP-glucose 4,6-dehydratase [K01709; EC 4.2.1.45]

[Compounds on the reference map, across all species]
UDP-glucose; D-Glucose; UDP-N-acetyl-alpha-D-glucosamine; UDP-alpha-D-galactose; D-Fructose 6-phosphate; D-Fructose; GDP-mannose; D-Glucose 1-phosphate; CMP-N-acetylneuraminate; N-Acetyl-D-glucosamine; D-Mannose; UDP-glucuronate; D-Xylose; UDP-D-xylose; D-Glucuronate; UDP-N-acetyl-D-galactosamine; D-Arabinose; L-Arabinose; alpha-D-Glucose; N-Acetylneuraminate; D-Mannose 6-phosphate; GDP-L-fucose; D-Glucosamine; D-Galacturonate; D-Glucosamine 6-phosphate; N-Acetyl-D-glucosamine 6-phosphate; GDP-glucose; alpha-D-Galactose 1-phosphate; Chitin; ADP-glucose; CDP-glucose; UDP-D-galacturonate; D-Mannose 1-phosphate; N-Acetyl-D-mannosamine; alpha-D-Glucose 6-phosphate; Pectin; Chitosan; UDP-L-arabinose; GDP-D-mannuronate; alpha-D-Galactose; Ferricytochrome b5; Ferrocytochrome b5; L-Fucose; UDP-N-acetylmuramate; N-Acetyl-D-galactosamine; UDP-N-acetyl-D-mannosamine; CDP-4-dehydro-6-deoxy-D-glucose; GDP-4-dehydro-6-deoxy-D-mannose; UDP-apiose; Chitobiose; CDP-abequose; UDP-L-rhamnose; GDP-L-galactose; 1,4-beta-D-Xylan; Arabinan; N-Acetylmuramate; GDP-6-deoxy-D-talose; L-Fucose 1-phosphate; GDP-6-deoxy-D-mannose; N-Glycoloyl-neuraminate; CDP-3,6-dideoxy-D-glucose; CDP-3,6-dideoxy-D-mannose; CMP-N-glycoloylneuraminate; UDP-alpha-D-galactofuranose; beta-L-Arabinose 1-phosphate; 1-Phospho-alpha-D-galacturonate; UDP-4-dehydro-6-deoxy-D-glucose; N-Acetyl-D-mannosamine 6-phosphate; CDP-4-dehydro-3,6-dideoxy-D-glucose; N-Acetyl-alpha-D-glucosamine 1-phosphate; UDP-N-acetyl-2-amino-2-deoxy-D-glucuronate; UDP-2-acetamido-4-dehydro-2,6-dideoxyglucose; UDP-2-acetamido-4-amino-2,4,6-trideoxy-alpha-D-glucose; UDP-N-acetyl-3-(1-carboxyvinyl)-D-glucosamine; D-Glucuronate 1-phosphate; D-Glucosaminide; alpha-D-Glucosamine 1-phosphate; UDP-N-acetyl-D-mannosaminouronate; N-Acetylneuraminate 9-phosphate; D-Galactosamine 6-phosphate; UDP-6-sulfoquinovose; UDP-N-acetyl-D-galactosaminuronic acid; GDP-L-gulose; UDP-L-Ara4N; UDP-L-Ara4FN; UDP-L-Ara4O; Undecaprenyl phosphate alpha-L-Ara4FN; Undecaprenyl phosphate alpha-L-Ara4N; alpha-D-Arabinopyranose 1-phosphate; N-Acetylmuramic acid 6-phosphate; GDP-D-arabinopyranose; CDP-4-dehydro-3,6-dideoxy-D-glucose epimer; CDP-ascarylose; UDP-4-keto-rhamnose; N-Acetyl-alpha-D-galactosamine 1-phosphate; UDP-L-arabinofuranose; UDP-2,3-diacetamido-2,3-dideoxy-alpha-D-glucuronate; UDP-2,3-diacetamido-2,3-dideoxy-alpha-D-mannuronate; 1,6-Anhydro-N-acetyl-beta-muramate; UDP-2-acetamido-2,6-dideoxy-beta-L-arabino-hexos-4-ulose; UDP-4-amino-4,6-dideoxy-N-acetyl-beta-L-altrosamine; UDP-2,4-bis(acetamido)-2,4,6-trideoxy-beta-L-altropyranose; 2,4-Bis(acetamido)-2,4,6-trideoxy-beta-L-altropyranose; Pseudaminic acid; CMP-pseudaminic acid; UDP-N,N'-diacetylbacillosamine; UDP-2-acetamido-3-amino-2,3-dideoxy-alpha-D-glucuronate; UDP-2-acetamido-2-deoxy-alpha-D-ribo-hex-3-uluronate; N,N'-Diacetyllegionaminate; CMP-N,N'-diacetyllegionaminate; 2,4-Diacetamido-2,4,6-trideoxy-D-mannopyranose; GDP-4-amino-4,6-dideoxy-alpha-D-mannose; GDP-4-acetamido-4,6-dideoxy-alpha-D-mannose; 3-Deoxy-D-glycero-D-galacto-non-2-ulopyranosonate; N-Acetylmuramic acid alpha-1-phosphate; 3-Deoxy-D-glycero-D-galacto-non-2-ulopyranosonate 9-phosphate; CMP-3-deoxy-D-glycero-D-galacto-non-2-ulopyranosonate; alpha-D-Galactosamine 1-phosphate

Name of this pathway: Amino sugar and nucleotide sugar metabolism - Paenibacillus sabinae
KEGG pathway psab00520
Class: Metabolism > Carbohydrate metabolism

[Modules complete in this genome]
- UDP-Glc biosynthesis, Glc => UDP-Glc (M00549)
- UDP-Gal biosynthesis, Gal => UDP-Gal (M00554)
- UDP-GlcNAc biosynthesis, prokaryotes, Fru-6P => UDP-GlcNAc (M00909)
- UDP-MurNAc biosynthesis, Fru-6P => UDP-MurNAc (M00995)
- UDP-GlcA/GalA biosynthesis, UDP-Glc => UDP-GlcA => UDP-GalA (M00999)

[Related pathways]
- Glycolysis / Gluconeogenesis; Pentose and glucuronate interconversions; Fructose and mannose metabolism; Galactose metabolism; Ascorbate and aldarate metabolism; Starch and sucrose metabolism; Polyketide sugar unit biosynthesis; Acarbose and validamycin biosynthesis; Peptidoglycan biosynthesis
